Organism: Panicum hallii
Source: MapMan bin assignment (PLAZA 5.0)

Genes assigned to this bin (1):
- Pahal.7G336800

MapMan bin: Cell cycle organisation > organelle division > plastid division > FtsZ ring placement > assembly regulator (PARC6)
Identifier: 13.6.1.2.6
Parent bin: Cell cycle organisation > organelle division > plastid division > FtsZ ring placement
